germacrene biosynthesis

Organism: Zea mays M162W
Source: MaizeGDB_E2P2_M162W E2P2 pathway table (computationally predicted pathway/genome database)

Reaction steps:
1. (2E,6E)-farnesyl diphosphate => (E,E)-germacrene B + diphosphate (EC 4.2.3.71; RXN-8553)
   enzyme: (E,E)-germacrene B synthase, encoded by Zm00033ab094150
2. (2E,6E)-farnesyl diphosphate => germacrene C + diphosphate (EC 4.2.3.60; RXN-8561)
   no enzyme is linked to this step in the database
3. (2E,6E)-farnesyl diphosphate => (-)-germacrene D + diphosphate (EC 4.2.3.75; RXN-8562)
   no enzyme is linked to this step in the database
4. (2E,6E)-farnesyl diphosphate => (+)-germacrene D + diphosphate (EC 4.2.3.77; RXN-8939)
   enzyme: (+)-germacrene D synthase, encoded by Zm00033ab094150
5. (2E,6E)-farnesyl diphosphate => (+)-(R)-germacrene-A + diphosphate (EC 4.2.3.23; RXN-11527)
   enzyme: germacrene-A synthase, encoded by Zm00033ab395880

Genes (2): Zm00033ab094150, Zm00033ab395880

Identifier: PWY-5733
Synonyms: germacrene pathway
Pathway class: Sesquiterpenoid Biosynthesis
Linked pathways: germacrene A -> costunolide biosynthesis I; (2E,6E)-farnesyl diphosphate -> trans, trans-farnesyl diphosphate biosynthesis
Expected taxonomic range: Magnoliopsida
Expected taxonomic range: Magnoliopsida
References: PMID 14756770, 16839518, 9701594, 12127586, 9482865, 12031443

Summary (from the reference record of this pathway):
Germacrenes are the bitter sesquiterpene olefins produced by a number of plants as compounds that possess antifeedant, antimicrobial and insecticidal properties and they are also insect pheromones. There are 4 known types of germacrenes, germacrene A, (E,E)-germacrene B, germacrene C, (-)-germacrene D, which are unstable due to their susceptibility to proton-induced cyclization towards α-selinen and β-selinene [PMID 9701594]. Most of these compounds can exist as enantiomers. germacrene A is postulated to be an intermediate bound to sesquiterpene cyclase in biosynthesis of patchoulol, aristolochene, capsidiol and vetispiradiene. (-)-germacrene D role in insect response studies shows that, the insect neurons targetting this compound, is highly selective for it amongst a host of similar compounds and conveys the significance of compounds as biological signals to the insects. Germacrene synthases, the specific sesquiterpene synthase that cyclizes (2E,6E)-farnesyl diphosphate into germacrenes have been isolated from a number of plants including, Solidago canadensis [PMID 12127586], Solanum lycopersicum [PMID 9482865], Lactuca sativa [PMID 12031443] and others. The enantiomeric-specific synthases produce different enantiomeric products [PMID 16839518]. The biosynthesis of these compounds involves stereoselective oxidizing enzymes that might be useful as catalysts in organic syntheses [PMID 9701594]. Active site modification and mutagenesis studies show that subtle changes in the active site residues are necessary for carrying out the synthesis of enantiomeric germacrenes [PMID 12127586].
